L-tryptophan biosynthesis in Streptomyces corynorhini

Class: Amino-acid biosynthesis. Proteins placed by automatic annotation (unreviewed entries).

Sub-pathway: L-tryptophan from chorismate
Step 2 of 5: anthranilate phosphoribosyltransferase (EC 2.4.2.18). Genes: trpD (DVH02_10710, A0A370BBX3)
  N-(5-phospho-beta-D-ribosyl)anthranilate + diphosphate = 5-phospho-alpha-D-ribose 1-diphosphate + anthranilate [RHEA:11768]
Step 3 of 5: phosphoribosylanthranilate isomerase (EC 5.3.1.24); 1-(5-phosphoribosyl)-5-[(5-phosphoribosylamino)methylideneamino]imidazole-4-carboxamide isomerase (EC 5.3.1.16). Genes: priA (DVH02_31765, A0A370B007)
  N-(5-phospho-beta-D-ribosyl)anthranilate = 1-(2-carboxyphenylamino)-1-deoxy-D-ribulose 5-phosphate [RHEA:21540]
  1-(5-phospho-beta-D-ribosyl)-5-[(5-phospho-beta-D-ribosylamino)methylideneamino]imidazole-4-carboxamide = 5-[(5-phospho-1-deoxy-D-ribulos-1-ylimino)methylamino]-1-(5-phospho-beta-D-ribosyl)imidazole-4-carboxamide [RHEA:15469]
Step 4 of 5: indole-3-glycerol-phosphate synthase (EC 4.1.1.48). Genes: trpC (DVH02_30285, A0A370B549)
  1-(2-carboxyphenylamino)-1-deoxy-D-ribulose 5-phosphate + H(+) = (1S,2R)-1-C-(indol-3-yl)glycerol 3-phosphate + CO2 + H2O [RHEA:23476]
Step 5 of 5: tryptophan synthase (EC 4.2.1.20). Genes: trpA (DVH02_30270, A0A370B1H4), trpB (DVH02_30275, A0A370B3S9), DVH02_01875 (A0A370BDG8)
  (1S,2R)-1-C-(indol-3-yl)glycerol 3-phosphate + L-serine = D-glyceraldehyde 3-phosphate + L-tryptophan + H2O [RHEA:10532]
